Pathway: aryl hydrocarbon receptor signaling pathway
Species: Pan paniscus
Database: Rat Genome Database Pathway Ontology annotations
Description: The aryl hydrocarbon receptor (AhR) is a transcription factor whose ligands include a variety of aromatic hydrocarbons and which regulates the expression of phase I and phase II drug- and xenobiotic-metabolizing enzymes. Phase I enzymes convert otherwise inactive hydrocarbons into active metabolites with potential carcinogenic effects, thus rendering AhR a player in tumor initiation.
Identifier: PW:0000370
Synonyms: AhR signaling pathway
Parent terms: is a cellular detoxification pathway; is a xenobiotic metabolic pathway; is a basic helix-loop-helix signaling pathway
Evidence codes: ISO sequence orthology

Genes annotated directly (2):
- AHR (aryl hydrocarbon receptor): ISO PMID:10639156
- ARNT (aryl hydrocarbon receptor nuclear translocator): ISO PMID:1317062
